Pyridoxal 5'-phosphate biosynthesis in Agromyces cerinus subsp. cerinus

Class: Cofactor biosynthesis. Proteins placed by automatic annotation (unreviewed entries).

Member: pyridoxal 5'-phosphate synthase (glutamine hydrolyzing) (EC 4.3.3.6). Genes: pdxS (SAMN05443544_0682, A0A1N6DSH0)
  aldehydo-D-ribose 5-phosphate + D-glyceraldehyde 3-phosphate + L-glutamine = pyridoxal 5'-phosphate + L-glutamate + phosphate + 3 H2O + H(+) [RHEA:31507]
Member: pyridoxal 5'-phosphate synthase (glutamine hydrolyzing) (EC 4.3.3.6); glutaminase (EC 3.5.1.2). Genes: pdxT (SAMN05443544_0683, A0A1N6DSI1)
  aldehydo-D-ribose 5-phosphate + D-glyceraldehyde 3-phosphate + L-glutamine = pyridoxal 5'-phosphate + L-glutamate + phosphate + 3 H2O + H(+) [RHEA:31507]
  L-glutamine + H2O = L-glutamate + NH4(+) [RHEA:15889]
